# RNA degradation - Camellia sinensis (tea plant)
KEGG pathway csin03018
Organism: Camellia sinensis (tea plant) (Eukaryotes > Plants > Eudicots > Tea family)
Genes are placed on KEGG's reference pathway by orthology. The organism may not use every step.
Class: Genetic Information Processing > Folding, sorting and degradation

The correct processing, quality control and turnover of cellular RNA molecules are critical to many aspects in the expression of genetic information. In eukaryotes, two major pathways of mRNA decay exist and both pathways are initiated by poly(A) shortening of the mRNA. In the 5' to 3' pathway, this is followed by decapping which then permits the 5' to 3' exonucleolytic degradation of transcripts. In the 3' to 5' pathway, the exosome, a large multisubunit complex, plays a key role. The exosome exists in archaeal cells, too. In bacteria, endoribonuclease E, a key enzyme involved in RNA decay and processing, organizes a protein complex called degradosome. RNase E or R interacts with the phosphate-dependent exoribonuclease polynucleotide phosphorylase, DEAD-box helicases, and additional factors in the RNA-degrading complex.

[Interactions and regulation (reference wiring, genes placed by orthology)]
  114257684 [PABPC] group (114257684 [PABPC], 114257685 [PABPC], 114264494 [PABPC], 114265745 [PABPC], 114268620 [PABPC], 114278235 [PABPC], 114279295 [PABPC], 114279766 [PABPC], 114281404 [PABPC], 114281995 [PABPC], 114298418 [PABPC], 114300945 [PABPC], 114301247 [PABPC], 114306940 [PABPC]) activates 114276779 [CNOT7_8] group (114276779 [CNOT7_8], 114277292 [CNOT7_8], 114279398 [CNOT7_8], 114283163 [CNOT7_8], 114283168 [CNOT7_8], 114283169 [CNOT7_8], 114283170 [CNOT7_8], 114284522 [CNOT7_8], 114284664 [CNOT7_8], 114287602 [CNOT7_8], 114319793 [CNOT7_8], 114322279 [CNOT7_8]).

[Genes]
  114256054: CCR4-NOT transcription complex subunit 10-like [K12607]
  114256550: LOW QUALITY PROTEIN: protein PAT1 homolog 2-like [K12617]
  LSM1B (114256802): sm-like protein LSM1B [K12620]
  114256935: LOW QUALITY PROTEIN: CCR4-NOT transcription complex subunit 1-like [K12604]
  114257171: exosome complex component RRP45A-like isoform X1 [K03678]
  114257684: polyadenylate-binding protein 2-like [K13126]
  114257685: polyadenylate-binding protein 8-like [K13126]
  114258021: heat shock 70 kDa protein, mitochondrial-like [K04043]
  PFK4 (114258200): ATP-dependent 6-phosphofructokinase 4, chloroplastic isoform X1 [K00850; EC 2.7.1.11]
  114258608: DExH-box ATP-dependent RNA helicase DExH6-like isoform X1 [K14442; EC 5.6.2.6]
  114258679: sm-like protein LSM3B [K12622]
  114260040: chaperonin 60 subunit beta 4, chloroplastic-like [K04077; EC 5.6.1.7]
  114260257: exosome complex component RRP42 [K12589]
  114260345: CCR4-NOT transcription complex subunit 10-like [K12607]
  114260508: carbon catabolite repressor protein 4 homolog 1-like [K12603; EC 3.1.13.4]
  114261615: ruBisCO large subunit-binding protein subunit beta, chloroplastic-like [K04077; EC 5.6.1.7]
  114261798: DEAD-box ATP-dependent RNA helicase 8-like [K12614; EC 5.6.2.7]
  114261881: exosome complex exonuclease RRP44 homolog A-like isoform X1 [K12585; EC 3.1.13.-]
  114261902: exosome complex exonuclease RRP44 homolog A-like [K12585; EC 3.1.13.-]
  LOS2 (114262607): enolase 1-like [K01689; EC 4.2.1.11]
  114262656: putative exosome complex component rrp40 isoform X1 [K03681]
  114263179: CCR4-NOT transcription complex subunit 9-like isoform X1 [K12606]
  114263795: DExH-box ATP-dependent RNA helicase DExH5, mitochondrial-like [K14442; EC 5.6.2.6]
  114263823: DEAD-box ATP-dependent RNA helicase 8-like [K12614; EC 5.6.2.7]
  114263963: polyribonucleotide nucleotidyltransferase 2, mitochondrial-like [K00962; EC 2.7.7.8]
  114264494: polyadenylate-binding protein 3-like [K13126]
  114265309: uncharacterized protein LOC114265309 [K10643; EC 2.3.2.27]
  114265476: exosome complex component RRP45A-like [K03678]
  114265667: cytosolic enolase 3-like [K01689; EC 4.2.1.11]
  114265745: polyadenylate-binding protein 2-like isoform X1 [K13126]
  114266547: ruBisCO large subunit-binding protein subunit beta, chloroplastic [K04077; EC 5.6.1.7]
  114266771: protein RRP6-like 2 [K12591; EC 3.1.13.-]
  CPN60BETA4 (114268181): chaperonin 60 subunit beta 4, chloroplastic [K04077; EC 5.6.1.7]
  114268245: chaperonin CPN60-2, mitochondrial [K04077; EC 5.6.1.7]
  114268436: probable U6 snRNA-associated Sm-like protein LSm4 [K12623]
  114268471: ATP-dependent 6-phosphofructokinase 5, chloroplastic-like isoform X1 [K00850; EC 2.7.1.11]
  114268620: polyadenylate-binding protein 6-like [K13126]
  114268942: exosome complex component rrp40-like [K03681]
  114268979: putative exosome complex component rrp40 [K03681]
  114269309: tetratricopeptide repeat protein SKI3 [K12600]
  CPN60A (114269643): ruBisCO large subunit-binding protein subunit alpha [K04077; EC 5.6.1.7]
  114270156: sm-like protein LSM2 [K12621]
  114270241: sm-like protein LSM5 [K12624]
  114270680: terminal nucleotidyltransferase 4A [K03514; EC 2.7.7.19]
  EMB1644 (114270741): probable U6 snRNA-associated Sm-like protein LSm4 [K12623]
  114270956: LOW QUALITY PROTEIN: WD repeat-containing protein VIP3-like [K12602]
  114271158: nuclear nucleic acid-binding protein C1D-like [K12592]
  114271375: sm-like protein LSM4 [K12623]
  114271403: exosome complex component RRP43-like isoform X1 [K12586]
  114271540: chaperonin 60 subunit alpha 2, chloroplastic-like [K04077; EC 5.6.1.7]
  114271709: sm-like protein LSM8 isoform X1 [K12627]
  EMB2816 (114271732): sm-like protein LSM7 [K12626]
  114272786: ATP-dependent 6-phosphofructokinase 3-like [K00850; EC 2.7.1.11]
  RRP41L (114273052): exosome complex component RRP41-like [K12587]
  PFK2 (114273428): ATP-dependent 6-phosphofructokinase 2 [K00850; EC 2.7.1.11]
  114273745: sm-like protein LSM5 [K12624]
  114274222: ATP-dependent 6-phosphofructokinase 5, chloroplastic-like [K00850; EC 2.7.1.11]
  114274937: enolase 2-like [K01689; EC 4.2.1.11]
  114276602: chaperonin 60 subunit beta 2, chloroplastic-like [K04077; EC 5.6.1.7]
  114276678: WD repeat-containing protein VIP3-like isoform X1 [K12602]
  114276779: probable CCR4-associated factor 1 homolog 6 isoform X1 [K12581]
  114277292: probable CCR4-associated factor 1 homolog 11 [K12581]
  114277743: sm-like protein LSM36B [K12625]
  114278235: golgin subfamily A member 5-like [K13126]
  114278460: uncharacterized protein LOC114278460 [K12586]
  HSP60-3A (114278703): chaperonin CPN60-like 2, mitochondrial [K04077; EC 5.6.1.7]
  114279295: 30S ribosomal protein 2, chloroplastic-like [K13126]
  114279398: probable CCR4-associated factor 1 homolog 7 [K12581]
  114279766: polyadenylate-binding protein 7-like [K13126]
  114280502: CCR4-NOT transcription complex subunit 9-like isoform X1 [K12606]
  114281324: enolase 2-like [K01689; EC 4.2.1.11]
  114281404: LOW QUALITY PROTEIN: polyadenylate-binding protein 5 [K13126]
  114281848: enolase 1, chloroplastic [K01689; EC 4.2.1.11]
  114281995: polyadenylate-binding protein 2-like [K13126]
  114283163: probable CCR4-associated factor 1 homolog 11 [K12581]
  114283168: probable CCR4-associated factor 1 homolog 11 [K12581]
  114283169: probable CCR4-associated factor 1 homolog 11 [K12581]
  114283170: probable CCR4-associated factor 1 homolog 9 [K12581]
  114284522: probable CCR4-associated factor 1 homolog 7 [K12581]
  114284664: probable CCR4-associated factor 1 homolog 7 [K12581]
  114284858: DExH-box ATP-dependent RNA helicase DExH3 [K14442; EC 5.6.2.6]
  DCP2 (114285156): mRNA-decapping enzyme subunit 2 [K12613; EC 3.6.1.62]
  114287602: probable CCR4-associated factor 1 homolog 11 [K12581]
  114287815: uncharacterized protein LOC114287815 [K12627]
  114288542: LOW QUALITY PROTEIN: probable NOT transcription complex subunit VIP2 [K12605]
  114288563: DExH-box ATP-dependent RNA helicase DExH1 isoform X1 [K14442; EC 5.6.2.6]
  RRP4 (114289161): exosome complex component RRP4 homolog [K03679]
  114290367: CCR4-NOT transcription complex subunit 10-like [K12607]
  MTR4 (114290607): LOW QUALITY PROTEIN: DExH-box ATP-dependent RNA helicase DExH9-like [K12598; EC 5.6.2.6]
  LSM2 (114290725): sm-like protein LSM2 [K12621]
  114292341: uncharacterized protein LOC114292341 [K12593]
  114292912: uncharacterized protein LOC114292912 [K12593]
  114292916: uncharacterized protein LOC114292916 isoform X1 [K12593]
  114293555: sm-like protein LSM1B [K12620]
  114293987: mRNA-decapping enzyme-like protein [K12611; EC 3.-.-.-]
  114294237: DExH-box ATP-dependent RNA helicase DExH5, mitochondrial-like isoform X1 [K14442; EC 5.6.2.6]
  114294355: poly(A)-specific ribonuclease PARN-like [K01148; EC 3.1.13.4]
  ENO1 (114296007): enolase 1, chloroplastic [K01689; EC 4.2.1.11]
  114296730: DEAD-box ATP-dependent RNA helicase 8-like [K12614; EC 5.6.2.7]
  114297207: ATP-dependent 6-phosphofructokinase 3-like [K00850; EC 2.7.1.11]
  ENOC (114297323): cytosolic enolase 3 isoform X1 [K01689; EC 4.2.1.11]
  114297334: DExH-box ATP-dependent RNA helicase DExH11 [K12599; EC 5.6.2.6]
  114297884: ATP-dependent 6-phosphofructokinase 5, chloroplastic-like [K00850; EC 2.7.1.11]
  114297918: enolase [K01689; EC 4.2.1.11]
  114298118: uncharacterized protein LOC114298118 isoform X1 [K10643; EC 2.3.2.27]
  114298418: LOW QUALITY PROTEIN: 30S ribosomal protein 2, chloroplastic-like [K13126]
  HEN2 (114298526): DExH-box ATP-dependent RNA helicase DExH10 [K12598; EC 5.6.2.6]
  114299028: DExH-box ATP-dependent RNA helicase DExH3-like [K14442; EC 5.6.2.6]
  LSM8 (114299731): sm-like protein LSM8 [K12627]
  114300945: polyadenylate-binding protein 3-like [K13126]
  114301061: heat shock 70 kDa protein, mitochondrial-like [K04043]
  114301247: 30S ribosomal protein 2, chloroplastic-like isoform X1 [K13126]
  RIF10 (114302037): probable polyribonucleotide nucleotidyltransferase 1, chloroplastic [K00962; EC 2.7.7.8]
  114302071: exosome complex component RRP43-like [K12586]
  114302531: probable U6 snRNA-associated Sm-like protein LSm4 isoform X1 [K12623]
  XRN3 (114303780): 5'-3' exoribonuclease 3 isoform X1 [K12619; EC 3.1.13.-]
  114305850: exosome complex component CSL4 [K07573]
  114306655: exosome complex component RRP45A-like [K03678]
  ABO6 (114306864): DExH-box ATP-dependent RNA helicase DExH3 isoform X1 [K14442; EC 5.6.2.6]
  114306940: polyadenylate-binding protein 7-like isoform X1 [K13126]
  114307320: poly(A)-specific ribonuclease PARN [K01148; EC 3.1.13.4]
  114307585: CCR4-NOT transcription complex subunit 1 isoform X1 [K12604]
  114308424: enhancer of mRNA-decapping protein 4-like isoform X1 [K12616]
  114308603: CCR4-NOT transcription complex subunit 9-like isoform X1 [K12606]
  114308789: mRNA-decapping enzyme-like protein [K12611; EC 3.-.-.-]
  114308899: mRNA-decapping enzyme-like protein [K12611; EC 3.-.-.-]
  114309594: protein PAT1 homolog [K12617]
  114309643: carbon catabolite repressor protein 4 homolog 4 isoform X1 [K12603; EC 3.1.13.4]
  114309717: ABC transporter I family member 21-like [K12608]
  114310156: heat shock 70 kDa protein, mitochondrial [K04043]
  114310881: chaperonin CPN60-2, mitochondrial-like [K04077; EC 5.6.1.7]
  114312005: exosome complex exonuclease RRP46 homolog isoform X1 [K12590]
  114312183: nuclear nucleic acid-binding protein C1D-like [K12592]
  114312251: exosome complex component RRP45A-like isoform X1 [K03678]
  114312427: poly(A)-specific ribonuclease PARN-like [K01148; EC 3.1.13.4]
  114313346: ATP-dependent 6-phosphofructokinase 6-like isoform X1 [K00850; EC 2.7.1.11]
  114313957: probable NOT transcription complex subunit VIP2 isoform X1 [K12605]
  114314767: enhancer of mRNA-decapping protein 4-like [K12616]
  114314952: exosome complex component RRP43-like [K12586]
  ABCI20 (114315931): ABC transporter I family member 20 [K12608]
  114316294: polyribonucleotide nucleotidyltransferase 2, mitochondrial [K00962; EC 2.7.7.8]
  114317010: putative exosome complex component rrp40 [K03681]
  114318003: poly(A)-specific ribonuclease PARN-like [K01148; EC 3.1.13.4]
  114318369: general negative regulator of transcription subunit 3 isoform X1 [K12580]
  114318451: uncharacterized protein LOC114318451 isoform X1 [K03654; EC 5.6.2.4]
  LSM1A (114319165): sm-like protein LSM1B [K12620]
  114319793: probable CCR4-associated factor 1 homolog 7 [K12581]
  114320946: DExH-box ATP-dependent RNA helicase DExH3-like [K14442; EC 5.6.2.6]
  114320971: ATP-dependent 6-phosphofructokinase 3-like [K00850; EC 2.7.1.11]
  RRP41 (114321286): exosome complex component RRP41 homolog [K11600]
  114322279: probable CCR4-associated factor 1 homolog 11 [K12581]
  114322583: uncharacterized protein LOC114322583 isoform X1 [K10643; EC 2.3.2.27]
  114323627: WD repeat-containing protein VIP3-like [K12602]

[Related pathways]
  mRNA surveillance pathway
